# Cell wall organisation > pectin > homogalacturonan

Organism: Gossypium hirsutum
Source: MapMan bin assignment (PLAZA 5.0)

Cell wall organisation > pectin > homogalacturonan > biosynthesis (24):
Gohir.A01G179800, Gohir.A02G089300, Gohir.A02G149000, Gohir.A02G149100, Gohir.A05G212700, Gohir.A08G033100, Gohir.A08G128500, Gohir.A09G213674, Gohir.A11G083400, Gohir.A11G085700, Gohir.A11G211500, Gohir.D01G170600, Gohir.D02G112200, Gohir.D03G031200, Gohir.D03G031300, Gohir.D05G215900, Gohir.D07G150700, Gohir.D08G043800, Gohir.D08G149800, Gohir.D08G150900, Gohir.D09G215600, Gohir.D11G087500, Gohir.D11G089900, Gohir.D11G211600

Cell wall organisation > pectin > homogalacturonan > modification and degradation (165):
Gohir.1Z049442, Gohir.A01G034700, Gohir.A01G090100, Gohir.A01G145300, Gohir.A01G145400, Gohir.A02G050900, Gohir.A03G008150, Gohir.A03G058000, Gohir.A03G058100, Gohir.A03G061400, Gohir.A03G061500, Gohir.A03G119200, Gohir.A03G195200, Gohir.A05G036900, Gohir.A05G037000, Gohir.A05G037100, Gohir.A05G141600, Gohir.A05G141700, Gohir.A05G168450, Gohir.A05G192900, Gohir.A05G258850, Gohir.A05G275200, Gohir.A05G414600, Gohir.A06G067700, Gohir.A06G084500,
Gohir.A06G084600, Gohir.A06G143700, Gohir.A06G146000, Gohir.A06G175600, Gohir.A07G008900, Gohir.A07G017700, Gohir.A07G017800, Gohir.A07G041200, Gohir.A07G084600, Gohir.A07G117100, Gohir.A07G125900, Gohir.A08G077250, Gohir.A08G101048, Gohir.A08G121200, Gohir.A08G208020, Gohir.A09G013400, Gohir.A09G144100, Gohir.A09G205000, Gohir.A09G236900, Gohir.A09G237000, Gohir.A09G237100, Gohir.A09G237150, Gohir.A09G237200, Gohir.A09G237300, Gohir.A10G047600,
Gohir.A10G082500, Gohir.A10G166100, Gohir.A10G201600, Gohir.A10G201700, Gohir.A11G014800, Gohir.A11G056100, Gohir.A11G079800, Gohir.A11G113500, Gohir.A11G228600, Gohir.A11G269600, Gohir.A11G269700, Gohir.A11G293900, Gohir.A12G061200, Gohir.A12G101200, Gohir.A12G122500, Gohir.A12G122800, Gohir.A12G123600, Gohir.A12G128850, Gohir.A12G129000, Gohir.A12G195433, Gohir.A12G195466, Gohir.A12G195500, Gohir.A12G217100, Gohir.A12G250000, Gohir.A13G110400,
Gohir.A13G133900, Gohir.A13G176000, Gohir.A13G185800, Gohir.A13G188700, Gohir.D01G023547, Gohir.D01G075400, Gohir.D01G142700, Gohir.D01G142800, Gohir.D02G055800, Gohir.D02G142600, Gohir.D02G216200, Gohir.D02G229600, Gohir.D03G104500, Gohir.D03G104633, Gohir.D03G108100, Gohir.D03G162800, Gohir.D04G001500, Gohir.D05G038401, Gohir.D05G038500, Gohir.D05G143900, Gohir.D05G144000, Gohir.D05G171600, Gohir.D05G196100, Gohir.D05G260700, Gohir.D05G260800,
Gohir.D05G260900, Gohir.D05G260950, Gohir.D06G066300, Gohir.D06G081500, Gohir.D06G081600, Gohir.D06G148700, Gohir.D06G185300, Gohir.D07G009200, Gohir.D07G017500, Gohir.D07G017600, Gohir.D07G045333, Gohir.D07G087500, Gohir.D07G121400, Gohir.D07G130000, Gohir.D08G086833, Gohir.D08G142500, Gohir.D08G224750, Gohir.D08G224800, Gohir.D09G012000, Gohir.D09G139900, Gohir.D09G198700, Gohir.D09G237700, Gohir.D09G237750, Gohir.D09G237800, Gohir.D09G237900,
Gohir.D09G238000, Gohir.D09G238200, Gohir.D10G051600, Gohir.D10G106300, Gohir.D10G120000, Gohir.D10G209900, Gohir.D10G210000, Gohir.D11G014900, Gohir.D11G060200, Gohir.D11G084500, Gohir.D11G092166, Gohir.D11G118500, Gohir.D11G118600, Gohir.D11G229900, Gohir.D11G279800, Gohir.D11G279900, Gohir.D11G308932, Gohir.D12G061300, Gohir.D12G104100, Gohir.D12G126200, Gohir.D12G126500, Gohir.D12G127200, Gohir.D12G132600, Gohir.D12G132800, Gohir.D12G197900,
Gohir.D12G197966, Gohir.D12G198032, Gohir.D12G198100, Gohir.D12G198200, Gohir.D12G198233, Gohir.D12G198266, Gohir.D12G198300, Gohir.D12G219600, Gohir.D12G250800, Gohir.D13G112800, Gohir.D13G115366, Gohir.D13G137400, Gohir.D13G182300, Gohir.D13G192500, Gohir.D13G195700

Identifier: 21.3.1
Parent bin: Cell wall organisation > pectin
Child terms with annotated genes: Cell wall organisation > pectin > homogalacturonan > biosynthesis (24); Cell wall organisation > pectin > homogalacturonan > modification and degradation (165)
